EMBL GEMs Lactobacillus malefermentans DSM 5705 KCTC 3548: Anaplerotic Reactions
Organism: Lactobacillus malefermentans DSM 5705 KCTC 3548
4 reactions and 4 genes.
The model file names no subsystems; reactions are grouped by the subsystem or pathway that their identifiers have in BiGG, VMH, KEGG or MetaCyc, so a group may be only a fragment of its pathway.

- L-Malate + Nicotinamide adenine dinucleotide -> CO2 + Nicotinamide adenine dinucleotide - reduced + Pyruvate in the cytosol. Malic enzyme (NAD) (EC 1.1.1.39), encoded by WP_010619232.1 or WP_033445171.1.
- L-Malate + Nicotinamide adenine dinucleotide phosphate -> CO2 + Nicotinamide adenine dinucleotide phosphate - reduced + Pyruvate in the cytosol. Malic enzyme (NADP) (EC 1.1.1.40), encoded by WP_010619232.1.
- H2O + Diphosphate -> H+ + 2 Phosphate in the cytosol. Inorganic diphosphatase (EC 3.6.1.1), encoded by WP_010619812.1 or WP_010620798.1.
- H2O + Inorganic triphosphate -> H+ + Phosphate + Diphosphate in the cytosol. Inorganic triphosphatase (EC 3.6.1.25), encoded by WP_010620798.1.

Genes: WP_010619232.1, WP_033445171.1, WP_010619812.1, WP_010620798.1